D-Glutamine and D-glutamate metabolism in Halalkalicoccus jeotgali B3
Subsystem of KBase model GCF_000196895.1, a genome-scale metabolic model of Halalkalicoccus jeotgali B3. It holds 3 reactions.
The model file names no subsystems; reactions are grouped by the subsystem or pathway that their identifiers have in BiGG, VMH, KEGG or MetaCyc, so a group may be only a fragment of its pathway.

reaction | equation | compartment | EC | gene rule | PMID
rxn00193_c0: glutamate racemase | L-Glutamate -> D-Glutamate | cytosol | 5.1.1.3 | - | -
rxn02008_c0: UDP-N-acetylmuramoyl-L-alanine:D-glutamate ligase(ADP-forming) | ATP + D-Glutamate + UDP-N-acetylmuramoyl-L-alanine -> ADP + Phosphate + H+ + UDP-N-acetylmuramoyl-L-alanyl-D-glutamate | cytosol | 6.3.2.9 | - | -
rxn02286_c0: UDP-N-acetylmuramate:L-alanine ligase (ADP-forming) | ATP + L-Alanine + UDP-MurNAc -> ADP + Phosphate + H+ + UDP-N-acetylmuramoyl-L-alanine | cytosol | 6.3.2.8 | - | -